Ubiquinone biosynthesis in Ferrimonas sediminicola

Class: Cofactor biosynthesis. Proteins placed by automatic annotation (unreviewed entries).

Member: chorismate lyase (EC 4.1.3.40). Genes: ubiC (FCL40_15420, A0A4U1B9X9)
  chorismate = 4-hydroxybenzoate + pyruvate [RHEA:16505]
Member: 4-hydroxybenzoate polyprenyltransferase (EC 2.5.1.39). Genes: ubiA (FCL40_00770, A0A4U1BJA6)
  all-trans-octaprenyl diphosphate + 4-hydroxybenzoate = 4-hydroxy-3-(all-trans-octaprenyl)benzoate + diphosphate [RHEA:27782]
Member: 2-methoxy-6-polyprenyl-1,4-benzoquinol methylase (EC 2.1.1.201); demethylmenaquinone methyltransferase (EC 2.1.1.163). Genes: ubiE (FCL40_00905, A0A4U1BKK0)
  a 2-methoxy-6-(all-trans-polyprenyl)benzene-1,4-diol + S-adenosyl-L-methionine = a 5-methoxy-2-methyl-3-(all-trans-polyprenyl)benzene-1,4-diol + S-adenosyl-L-homocysteine + H(+) [RHEA:28286]
  a 2-demethylmenaquinol + S-adenosyl-L-methionine = a menaquinol + S-adenosyl-L-homocysteine + H(+) [RHEA:42640]
Member: 4-hydroxy-3-polyprenylbenzoate decarboxylase (EC 4.1.1.98). Genes: ubiD (FCL40_00780, A0A4U1BIY4)
  a 4-hydroxy-3-(all-trans-polyprenyl)benzoate + H(+) = a 2-(all-trans-polyprenyl)phenol + CO2 [RHEA:41680]
Member: 3-demethylubiquinol 3-O-methyltransferase (EC 2.1.1.64); 2-polyprenyl-6-hydroxyphenol methylase (EC 2.1.1.222). Genes: ubiG (FCL40_04315, A0A4U1BGN5), ubiG (FCL40_04125, A0A4U1BIG7)
  a 3-demethylubiquinol + S-adenosyl-L-methionine = a ubiquinol + S-adenosyl-L-homocysteine + H(+) [RHEA:44380]
  a 3-(all-trans-polyprenyl)benzene-1,2-diol + S-adenosyl-L-methionine = a 2-methoxy-6-(all-trans-polyprenyl)phenol + S-adenosyl-L-homocysteine + H(+) [RHEA:31411]
Other members. Genes: FCL40_11020 (A0A4U1BD55), ubiF (FCL40_09130, A0A4U1BF14), ubiK (FCL40_00055, A0A4U1BHS6), ubiJ (FCL40_00900, A0A4U1BI46), ubiB (FCL40_00895, A0A4U1BJ18), ubiH (FCL40_11015, A0A4V6WMN3)
